7-cyano-7-deazaguanine biosynthesis in Agarivorans albus MKT 106

Class: Purine metabolism. Proteins placed by automatic annotation (unreviewed entries).

Member: 6-carboxytetrahydropterin synthase (EC 4.1.2.50). Genes: AALB_2882 (R9PN51)
  7,8-dihydroneopterin 3'-triphosphate + H2O = 6-carboxy-5,6,7,8-tetrahydropterin + triphosphate + acetaldehyde + 2 H(+) [RHEA:27966]
Member: 7-carboxy-7-deazaguanine synthase (EC 4.3.99.3). Genes: queE (AALB_3763, R9PQX0)
  6-carboxy-5,6,7,8-tetrahydropterin + H(+) = 7-carboxy-7-carbaguanine + NH4(+) [RHEA:27974]
Member: 7-cyano-7-deazaguanine synthase (EC 6.3.4.20). Genes: queC (AALB_3764, R9PQQ7)
  7-carboxy-7-carbaguanine + NH4(+) + 2 ATP = 7-cyano-7-carbaguanine + 2 AMP + 2 diphosphate + 2 H(+) [RHEA:27982]
